GLU5
Organism: Oryza sativa Japonica Group
Protein name: Endoglucanase 2

Receptors in cell-cell communication lists:
1. Os01g0779300: listed by PlantPhoneDB; from orthologs
2. Os07g0569550: listed by PlantPhoneDB; from orthologs